MapMan bin: Phytohormone action > brassinosteroid > perception and signal transduction
Species: Calamus simplicifolius
Database: MapMan bin assignment (PLAZA 5.0)
Identifier: 11.3.2
Parent bin: Phytohormone action > brassinosteroid
Child terms with annotated genes: Phytohormone action > brassinosteroid > perception and signal transduction > receptor complex (18); Phytohormone action > brassinosteroid > perception and signal transduction > protein phosphatase (BSU/BSL) (5); Phytohormone action > brassinosteroid > perception and signal transduction > protein kinase (BIN2) (2); Phytohormone action > brassinosteroid > perception and signal transduction > transcription factor (BES/BZR) (9); Phytohormone action > brassinosteroid > perception and signal transduction > scaffold protein (TTL) (3)

Phytohormone action > brassinosteroid > perception and signal transduction > receptor complex (18):
CALSI_Maker00037174 CALSI_Maker00007868 CALSI_Maker00018753 CALSI_Maker00051136 CALSI_Maker00051128 CALSI_Maker00044245 CALSI_Maker00045798 CALSI_Maker00033120 CALSI_Maker00020245 CALSI_Maker00011244 CALSI_Maker00037901 CALSI_Maker00039097 CALSI_Maker00011359 CALSI_Maker00030553 CALSI_Maker00000128 CALSI_Maker00049189 CALSI_Maker00040765 CALSI_Maker00003672

Phytohormone action > brassinosteroid > perception and signal transduction > protein phosphatase (BSU/BSL) (5):
CALSI_Maker00003043, CALSI_Maker00008976, CALSI_Maker00020751, CALSI_Maker00032612, CALSI_Maker00049401

Phytohormone action > brassinosteroid > perception and signal transduction > protein kinase (BIN2) (2):
CALSI_Maker00003705, CALSI_Maker00042632

Phytohormone action > brassinosteroid > perception and signal transduction > transcription factor (BES/BZR) (9):
CALSI_Maker00004156, CALSI_Maker00040037, CALSI_Maker00033094, CALSI_Maker00033802, CALSI_Maker00008144, CALSI_Maker00030575, CALSI_Maker00023785, CALSI_Maker00018955, CALSI_Maker00023437

Phytohormone action > brassinosteroid > perception and signal transduction > scaffold protein (TTL) (3):
CALSI_Maker00039718, CALSI_Maker00045882, CALSI_Maker00017623
